Fatty acid synthesis in Brevibacterium linens BL2 (part 2 of 2)
Subsystem of AGORA2 Brevibacterium linens BL2, a genome-scale metabolic model of Brevibacterium linens BL2, version 2.01. It holds 128 reactions and 60 genes.

69. 3-oxoacyl-[acyl-carrier-protein] reductase (n-C16:0), EC 1.1.1.100
   3-Oxohexadecanoyl-[acyl-carrier protein] + proton + Nicotinamide adenine dinucleotide phosphate - reduced <=> R-3-hydroxypalmitoyl-[acyl-carrier protein] + Nicotinamide adenine dinucleotide phosphate  (cytosol)
   Genes: g.878.peg.33 or g.878.peg.2276 or g.878.peg.2927 or g.878.peg.2462 or g.878.peg.3558 or g.878.peg.1613 or g.878.peg.3945 or g.878.peg.1948 or g.878.peg.421 or g.878.peg.1944 or g.878.peg.602 or g.878.peg.212 or g.878.peg.2543 or g.878.peg.3672 or g.878.peg.1763 or g.878.peg.3345 or g.878.peg.110 or g.878.peg.3385 or g.878.peg.3654

70. 14-methyl-trans-pentadec-2-enoyl-ACPNAD+ oxidoreductase (A-specific), EC 1.3.1.9
   14-methyl-trans-pentadec-2-enoyl-ACP + proton + Nicotinamide adenine dinucleotide - reduced => 14-methyl-pentadecanoyl-ACP + Nicotinamide adenine dinucleotide  (cytosol)
   Genes: g.878.peg.3674

71. enoyl-[acyl-carrier-protein] reductase (NADH) (n-C16:0), EC 1.3.1.9
   proton + Nicotinamide adenine dinucleotide - reduced + trans-Hexadec-2-enoyl-[acyl-carrier protein] => Nicotinamide adenine dinucleotide + Palmitoyl-ACP (n-C16:0ACP)  (cytosol)
   Genes: g.878.peg.3674

72. 3-oxoacyl-[acyl-carrier-protein] synthase (n-C18:0), EC 2.3.1.41
   proton + Malonyl-[acyl-carrier protein] + Palmitoyl-ACP (n-C16:0ACP) => 3-Oxooctadecanoyl-[acyl-carrier protein] + acyl carrier protein + Carbon dioxide  (cytosol)
   Genes: g.878.peg.674 and (g.878.peg.870 or g.878.peg.2033)

73. 3-oxoacyl-[acyl-carrier-protein] reductase (n-C18:0), EC 1.1.1.100
   3-Oxooctadecanoyl-[acyl-carrier protein] + proton + Nicotinamide adenine dinucleotide phosphate - reduced <=> (R)-3-Hydroxyoctadecanoyl-[acyl-carrier protein] + Nicotinamide adenine dinucleotide phosphate  (cytosol)
   Genes: g.878.peg.421 or g.878.peg.1944 or g.878.peg.212 or g.878.peg.602 or g.878.peg.2462 or g.878.peg.2927 or g.878.peg.3945 or g.878.peg.2276 or g.878.peg.3558 or g.878.peg.1613 or g.878.peg.33 or g.878.peg.1948 or g.878.peg.3385 or g.878.peg.3654 or g.878.peg.3672 or g.878.peg.2543 or g.878.peg.110 or g.878.peg.3345 or g.878.peg.1763

74. enoyl-[acyl-carrier-protein] reductase (NADH) (n-C18:0), EC 1.3.1.9
   proton + Nicotinamide adenine dinucleotide - reduced + trans-octadec-2-enoyl-[acyl-carrier protein] => Nicotinamide adenine dinucleotide + Octadecanoyl-ACP (n-C18:0ACP)  (cytosol)
   Genes: g.878.peg.3674

75. enoyl-[acyl-carrier-protein] reductase (NADH) (n-C4:0), EC 1.3.1.9
   But-2-enoyl-[acyl-carrier protein] + proton + Nicotinamide adenine dinucleotide - reduced => Butyryl-ACP (n-C4:0ACP) + Nicotinamide adenine dinucleotide  (cytosol)
   Genes: g.878.peg.3674

76. 3-oxoacyl-[acyl-carrier-protein] synthase (n-C6:0), EC 2.3.1.41
   Butyryl-ACP (n-C4:0ACP) + proton + Malonyl-[acyl-carrier protein] => 3-Oxohexanoyl-[acyl-carrier protein] + acyl carrier protein + Carbon dioxide  (cytosol)
   Genes: (g.878.peg.2033 or g.878.peg.870) and g.878.peg.674

77. 3-oxoacyl-[acyl-carrier-protein] reductase (n-C6:0), EC 1.1.1.100
   3-Oxohexanoyl-[acyl-carrier protein] + proton + Nicotinamide adenine dinucleotide phosphate - reduced <=> (R)-3-Hydroxyhexanoyl-[acyl-carrier protein] + Nicotinamide adenine dinucleotide phosphate  (cytosol)
   Genes: g.878.peg.3654 or g.878.peg.3385 or g.878.peg.110 or g.878.peg.3345 or g.878.peg.1763 or g.878.peg.3672 or g.878.peg.2543 or g.878.peg.212 or g.878.peg.602 or g.878.peg.421 or g.878.peg.1944 or g.878.peg.1948 or g.878.peg.2927 or g.878.peg.2462 or g.878.peg.1613 or g.878.peg.2276 or g.878.peg.3558 or g.878.peg.3945 or g.878.peg.33

78. 4-methyl-trans-pent-2-enoyl-ACPNAD+ oxidoreductase (A-specific), EC 1.3.1.9
   4-methyl-trans-pent-2-enoyl-ACP + proton + Nicotinamide adenine dinucleotide - reduced => 4-methyl-pentanoyl-ACP + Nicotinamide adenine dinucleotide  (cytosol)
   Genes: g.878.peg.3674

79. 4-methyl-pentanoyl-ACPmalonyl-[acyl-carrier-protein] C-acyltransferase (decarboxylating), EC 2.3.1.41
   4-methyl-pentanoyl-ACP + proton + Malonyl-[acyl-carrier protein] => 6-methyl-3-oxo-heptanoyl-ACP + acyl carrier protein + Carbon dioxide  (cytosol)
   Genes: (g.878.peg.870 or g.878.peg.2033) and g.878.peg.674

80. 6-methyl-3-oxo-heptanoyl-ACPNADP+ oxidoreductase, EC 1.1.1.100
   6-methyl-3-oxo-heptanoyl-ACP + proton + Nicotinamide adenine dinucleotide phosphate - reduced <=> 6-methyl-3-hydroxy-heptanoyl-ACP + Nicotinamide adenine dinucleotide phosphate  (cytosol)
   Genes: g.878.peg.212 or g.878.peg.602 or g.878.peg.1944 or g.878.peg.421 or g.878.peg.1948 or g.878.peg.2462 or g.878.peg.1613 or g.878.peg.2927 or g.878.peg.3558 or g.878.peg.2276 or g.878.peg.3945 or g.878.peg.33 or g.878.peg.3654 or g.878.peg.3385 or g.878.peg.3345 or g.878.peg.1763 or g.878.peg.110 or g.878.peg.3672 or g.878.peg.2543

81. enoyl-[acyl-carrier-protein] reductase (NADH) (n-C6:0), EC 1.3.1.9
   proton + Nicotinamide adenine dinucleotide - reduced + trans-Hex-2-enoyl-[acyl-carrier protein] => Hexanoyl-ACP (n-C6:0ACP) + Nicotinamide adenine dinucleotide  (cytosol)
   Genes: g.878.peg.3674

82. 3-oxoacyl-[acyl-carrier-protein] synthase (n-C8:0), EC 2.3.1.41
   proton + Hexanoyl-ACP (n-C6:0ACP) + Malonyl-[acyl-carrier protein] => 3-Oxooctanoyl-[acyl-carrier protein] + acyl carrier protein + Carbon dioxide  (cytosol)
   Genes: (g.878.peg.870 or g.878.peg.2033) and g.878.peg.674

83. 3-oxoacyl-[acyl-carrier-protein] reductase (n-C8:0), EC 1.1.1.100
   3-Oxooctanoyl-[acyl-carrier protein] + proton + Nicotinamide adenine dinucleotide phosphate - reduced <=> (R)-3-Hydroxyoctanoyl-[acyl-carrier protein] + Nicotinamide adenine dinucleotide phosphate  (cytosol)
   Genes: g.878.peg.3345 or g.878.peg.1763 or g.878.peg.110 or g.878.peg.3672 or g.878.peg.2543 or g.878.peg.3654 or g.878.peg.3385 or g.878.peg.1948 or g.878.peg.2927 or g.878.peg.2462 or g.878.peg.2276 or g.878.peg.3945 or g.878.peg.3558 or g.878.peg.1613 or g.878.peg.33 or g.878.peg.212 or g.878.peg.602 or g.878.peg.421 or g.878.peg.1944

84. 6-methyl-trans-hept-2-enoyl-ACPNAD+ oxidoreductase (A-specific), EC 1.3.1.9
   6-methyl-trans-hept-2-enoyl-ACP + proton + Nicotinamide adenine dinucleotide - reduced => 6-methyl-heptanoyl-ACP + Nicotinamide adenine dinucleotide  (cytosol)
   Genes: g.878.peg.3674

85. 6-methyl-heptanoyl-ACPmalonyl-[acyl-carrier-protein] C-acyltransferase (decarboxylating), EC 2.3.1.41
   6-methyl-heptanoyl-ACP + proton + Malonyl-[acyl-carrier protein] => 8-methyl-3-oxo-nonanoyl-ACP + acyl carrier protein + Carbon dioxide  (cytosol)
   Genes: (g.878.peg.2033 or g.878.peg.870) and g.878.peg.674

86. 8-methyl-3-oxo-nonanoyl-ACPNADP+ oxidoreductase, EC 1.1.1.100
   8-methyl-3-oxo-nonanoyl-ACP + proton + Nicotinamide adenine dinucleotide phosphate - reduced <=> 8-methyl-3-hydroxy-nonanoyl-ACP + Nicotinamide adenine dinucleotide phosphate  (cytosol)
   Genes: g.878.peg.33 or g.878.peg.2927 or g.878.peg.2462 or g.878.peg.1613 or g.878.peg.2276 or g.878.peg.3558 or g.878.peg.3945 or g.878.peg.1948 or g.878.peg.421 or g.878.peg.1944 or g.878.peg.602 or g.878.peg.212 or g.878.peg.2543 or g.878.peg.3672 or g.878.peg.3345 or g.878.peg.1763 or g.878.peg.110 or g.878.peg.3385 or g.878.peg.3654

87. enoyl-[acyl-carrier-protein] reductase (NADH) (n-C8:0), EC 1.3.1.9
   proton + Nicotinamide adenine dinucleotide - reduced + trans-Oct-2-enoyl-[acyl-carrier protein] => Nicotinamide adenine dinucleotide + Octanoyl-ACP (n-C8:0ACP)  (cytosol)
   Genes: g.878.peg.3674

88. 3-oxoacyl-[acyl-carrier-protein] synthase (n-C10:0), EC 2.3.1.41
   proton + Malonyl-[acyl-carrier protein] + Octanoyl-ACP (n-C8:0ACP) => 3-Oxodecanoyl-[acyl-carrier protein] + acyl carrier protein + Carbon dioxide  (cytosol)
   Genes: g.878.peg.674 and (g.878.peg.2033 or g.878.peg.870)

89. 3-oxoacyl-[acyl-carrier-protein] reductase (n-C10:0), EC 1.1.1.100
   3-Oxodecanoyl-[acyl-carrier protein] + proton + Nicotinamide adenine dinucleotide phosphate - reduced <=> (R)-3-Hydroxydecanoyl-[acyl-carrier protein] + Nicotinamide adenine dinucleotide phosphate  (cytosol)
   Genes: g.878.peg.3654 or g.878.peg.3385 or g.878.peg.3345 or g.878.peg.1763 or g.878.peg.110 or g.878.peg.3672 or g.878.peg.2543 or g.878.peg.212 or g.878.peg.602 or g.878.peg.421 or g.878.peg.1944 or g.878.peg.1948 or g.878.peg.2927 or g.878.peg.2462 or g.878.peg.2276 or g.878.peg.3558 or g.878.peg.1613 or g.878.peg.3945 or g.878.peg.33

90. 8-methyl-trans-non-2-enoyl-ACPNAD+ oxidoreductase (A-specific), EC 1.3.1.9
   8-methyl-trans-non-2-enoyl-ACP + proton + Nicotinamide adenine dinucleotide - reduced => 8-methyl-nonanoyl-ACP + Nicotinamide adenine dinucleotide  (cytosol)
   Genes: g.878.peg.3674

91. 8-methyl-nonanoyl-ACPmalonyl-[acyl-carrier-protein] C-acyltransferase (decarboxylating), EC 2.3.1.41
   8-methyl-nonanoyl-ACP + proton + Malonyl-[acyl-carrier protein] => 10-methyl-3-oxo-undecanoyl-ACP + acyl carrier protein + Carbon dioxide  (cytosol)
   Genes: (g.878.peg.870 or g.878.peg.2033) and g.878.peg.674

92. 10-methyl-3-oxo-undecanoyl-ACPNADP+ oxidoreductase, EC 1.1.1.100
   10-methyl-3-oxo-undecanoyl-ACP + proton + Nicotinamide adenine dinucleotide phosphate - reduced <=> 10-methyl-3-hydroxy-undecanoyl-ACP + Nicotinamide adenine dinucleotide phosphate  (cytosol)
   Genes: g.878.peg.602 or g.878.peg.212 or g.878.peg.421 or g.878.peg.1944 or g.878.peg.1948 or g.878.peg.33 or g.878.peg.2927 or g.878.peg.1613 or g.878.peg.2276 or g.878.peg.2462 or g.878.peg.3945 or g.878.peg.3558 or g.878.peg.3654 or g.878.peg.3385 or g.878.peg.110 or g.878.peg.3345 or g.878.peg.1763 or g.878.peg.2543 or g.878.peg.3672

93. 3-hydroxyacyl-CoA dehydratase (3-hydroxyisobutyryl-CoA), EC 4.2.1.17
   2-Methylprop-2-enoyl-CoA + Water => (S)-3-Hydroxyisobutyryl-CoA  (cytosol)
   Genes: g.878.peg.2335 or (g.878.peg.2151 or g.878.peg.3333 or g.878.peg.1830 or g.878.peg.2564 or g.878.peg.3430 or g.878.peg.3947 or g.878.peg.3983 or g.878.peg.206 or g.878.peg.3690)

94. 2-Methylprop-2-enoyl-CoA (2-Methylbut-2-enoyl-CoA), EC 4.2.1.17
   2-methylcrotonoyl-CoA(4-) + Water <=> (2S,3S)-3-hydroxy-2-methylbutanoyl-CoA(4-)  (cytosol)
   Genes: (g.878.peg.3690 or g.878.peg.206 or g.878.peg.2564 or g.878.peg.1830 or g.878.peg.3333 or g.878.peg.2151 or g.878.peg.3983 or g.878.peg.3947 or g.878.peg.3430) or g.878.peg.79

95. 3-hydroxyacyl-CoA dehydrogenase (2-Methylacetoacetyl-CoA), EC 1.1.1.35
   (2S,3S)-3-hydroxy-2-methylbutanoyl-CoA(4-) + Nicotinamide adenine dinucleotide <=> 2-methylacetoacetyl-CoA(4-) + proton + Nicotinamide adenine dinucleotide - reduced  (cytosol)
   Genes: (g.878.peg.79 and (g.878.peg.2097 or g.878.peg.3873 or g.878.peg.2171 or g.878.peg.1505 or g.878.peg.79)) or (g.878.peg.2097 or g.878.peg.3873 or g.878.peg.2171 or g.878.peg.1505 or g.878.peg.79)

96. fatty-acid--CoA ligase (tetradecanoate)
   ATP + Coenzyme A + tetradecanoate (n-C14:0) <=> AMP + Diphosphate + Tetradecanoyl-CoA (n-C14:0CoA)  (cytosol)
   Genes: g.878.peg.3307 or g.878.peg.3092 or g.878.peg.2893 or g.878.peg.1252 or g.878.peg.2395 or g.878.peg.3279 or g.878.peg.1186 or g.878.peg.2379 or g.878.peg.1548 or g.878.peg.1699 or g.878.peg.2430 or g.878.peg.557 or g.878.peg.3807

97. C160 Fatty Acid Activation, EC 6.2.1.3
   ATP + Coenzyme A + Hexadecanoate (n-C16:0) => AMP + Palmitoyl-CoA (n-C16:0CoA) + Diphosphate  (cytosol)
   Genes: g.878.peg.2430 or g.878.peg.557 or g.878.peg.1699 or g.878.peg.3807 or g.878.peg.2379 or g.878.peg.1548 or g.878.peg.3279 or g.878.peg.1186 or g.878.peg.2893 or g.878.peg.3307 or g.878.peg.3092 or g.878.peg.2395 or g.878.peg.1252

98. Fatty-Acid- Coenzyme A Ligase (Hexadecenoate)
   ATP + Coenzyme A + Hexadecenoate (n-C16:1) <=> AMP + Hexadecenoyl-CoA (n-C16:1CoA) + Diphosphate  (cytosol)
   Genes: g.878.peg.2893 or g.878.peg.3307 or g.878.peg.3092 or g.878.peg.2395 or g.878.peg.1252 or g.878.peg.3279 or g.878.peg.1186 or g.878.peg.2379 or g.878.peg.1548 or g.878.peg.2430 or g.878.peg.557 or g.878.peg.1699 or g.878.peg.3807

99. C180 Fatty Acid Activation, EC 6.2.1.3
   ATP + Coenzyme A + octadecanoate (n-C18:0) => AMP + Diphosphate + Stearoyl-CoA (n-C18:0CoA)  (cytosol)
   Genes: g.878.peg.1548 or g.878.peg.2379 or g.878.peg.3807 or g.878.peg.1699 or g.878.peg.557 or g.878.peg.2430 or g.878.peg.1252 or g.878.peg.2395 or g.878.peg.3092 or g.878.peg.3307 or g.878.peg.2893 or g.878.peg.1186 or g.878.peg.3279

100. C181 Fatty Acid Activation, EC 6.2.1.3
   ATP + Coenzyme A + octadecenoate (n-C18:1) => AMP + Octadecenoyl-CoA (n-C18:1CoA) + Diphosphate  (cytosol)
   Genes: g.878.peg.3807 or g.878.peg.1699 or g.878.peg.2430 or g.878.peg.557 or g.878.peg.1548 or g.878.peg.2379 or g.878.peg.1186 or g.878.peg.3279 or g.878.peg.1252 or g.878.peg.2395 or g.878.peg.3092 or g.878.peg.3307 or g.878.peg.2893

101. fatty-acid--CoA ligase (ANTEISO15), EC 6.2.1.3
   ATP + Coenzyme A + Fatty acid (Anteiso-C15:0) <=> fa4coa,Anteiso-C15:0 CoA Anteisopentadecanoyl-CoA + AMP + Diphosphate  (cytosol)
   Genes: g.878.peg.1699 or g.878.peg.2430 or g.878.peg.557 or g.878.peg.3807 or g.878.peg.2379 or g.878.peg.1548 or g.878.peg.3279 or g.878.peg.1186 or g.878.peg.3092 or g.878.peg.3307 or g.878.peg.2893 or g.878.peg.1252 or g.878.peg.2395

102. fatty-acid--CoA ligase (ANTEISO17), EC 6.2.1.3
   ATP + Coenzyme A + Fatty acid (Anteiso-C17:0) <=> fa12coa,Anteiso-C17:0 CoA Anteisoheptadecanoyl-CoA + AMP + Diphosphate  (cytosol)
   Genes: g.878.peg.2395 or g.878.peg.1252 or g.878.peg.2893 or g.878.peg.3307 or g.878.peg.3092 or g.878.peg.1186 or g.878.peg.3279 or g.878.peg.1548 or g.878.peg.2379 or g.878.peg.3807 or g.878.peg.2430 or g.878.peg.557 or g.878.peg.1699

103. fatty-acid--CoA ligase (ISO14), EC 6.2.1.3
   ATP + Coenzyme A + Fatty acid (Iso-C14:0) <=> AMP + fa1coa,Iso-C14:0 CoA Isotetradecanoyl-CoA + Diphosphate  (cytosol)
   Genes: g.878.peg.1186 or g.878.peg.3279 or g.878.peg.1252 or g.878.peg.2395 or g.878.peg.3307 or g.878.peg.3092 or g.878.peg.2893 or g.878.peg.3807 or g.878.peg.1699 or g.878.peg.557 or g.878.peg.2430 or g.878.peg.1548 or g.878.peg.2379

104. fatty-acid--CoA ligase (ISO15), EC 6.2.1.3
   ATP + Coenzyme A + Fatty acid (Iso-C15:0) <=> AMP + fa3coa,Iso-C15:0 CoA Isopentadecanoyl-CoA + Diphosphate  (cytosol)
   Genes: g.878.peg.2893 or g.878.peg.3092 or g.878.peg.3307 or g.878.peg.2395 or g.878.peg.1252 or g.878.peg.3279 or g.878.peg.1186 or g.878.peg.2379 or g.878.peg.1548 or g.878.peg.557 or g.878.peg.2430 or g.878.peg.1699 or g.878.peg.3807

105. fatty-acid--CoA ligase (ISO16), EC 6.2.1.3
   ATP + Coenzyme A + Fatty acid (iso-C16:0) <=> AMP + fa6coa,Iso-C16:0 CoA Isohexadecanoyl-CoA + Diphosphate  (cytosol)
   Genes: g.878.peg.3279 or g.878.peg.1186 or g.878.peg.2893 or g.878.peg.3307 or g.878.peg.3092 or g.878.peg.2395 or g.878.peg.1252 or g.878.peg.557 or g.878.peg.2430 or g.878.peg.1699 or g.878.peg.3807 or g.878.peg.2379 or g.878.peg.1548

106. fatty-acid--CoA ligase (ISO17), EC 6.2.1.3
   ATP + Coenzyme A + Fatty acid (Iso-C17:0) <=> AMP + fa11coa, Iso-C17:0 CoA Isoheptadecanoyl-CoA + Diphosphate  (cytosol)
   Genes: g.878.peg.2395 or g.878.peg.1252 or g.878.peg.2893 or g.878.peg.3092 or g.878.peg.3307 or g.878.peg.1186 or g.878.peg.3279 or g.878.peg.1548 or g.878.peg.2379 or g.878.peg.3807 or g.878.peg.2430 or g.878.peg.557 or g.878.peg.1699

107. 3-hydroxyacyl-CoA dehydrogenase (acetoacetyl-CoA), EC 1.1.1.35
   Acetoacetyl-CoA + proton + Nicotinamide adenine dinucleotide - reduced <=> (S)-3-hydroxybutanoyl-CoA(4-) + Nicotinamide adenine dinucleotide  (cytosol)
   Genes: (g.878.peg.79 and (g.878.peg.79 or g.878.peg.1505 or g.878.peg.2171 or g.878.peg.2097 or g.878.peg.3873)) or (g.878.peg.1505 or g.878.peg.79 or g.878.peg.3873 or g.878.peg.2097 or g.878.peg.2171)

108. 3-hydroxyacyl-CoA dehydratase (3-hydroxybutanoyl-CoA), EC 4.2.1.17
   (S)-3-hydroxybutanoyl-CoA(4-) <=> crotonoyl-CoA(4-) + Water  (cytosol)
   Genes: g.878.peg.206 or g.878.peg.3690 or g.878.peg.2564 or g.878.peg.2151 or g.878.peg.3333 or g.878.peg.1830 or g.878.peg.3947 or g.878.peg.3983 or g.878.peg.3430

109. 3-hydroxyacyl-CoA dehydrogenase (3-oxohexanoyl-CoA), EC 1.1.1.35
   3-Oxohexanoyl-CoA + proton + Nicotinamide adenine dinucleotide - reduced <=> (S)-3-Hydroxyhexanoyl-CoA + Nicotinamide adenine dinucleotide  (cytosol)
   Genes: ((g.878.peg.2171 or g.878.peg.2097 or g.878.peg.3873 or g.878.peg.79 or g.878.peg.1505) and g.878.peg.79) or (g.878.peg.79 or g.878.peg.1505 or g.878.peg.2171 or g.878.peg.2097 or g.878.peg.3873)

110. 3-hydroxyacyl-CoA dehydrogenase (3-oxooctanoyl-CoA), EC 1.1.1.35
   3-Oxooctanoyl-CoA + proton + Nicotinamide adenine dinucleotide - reduced <=> (S)-3-Hydroxyoctanoyl-CoA + Nicotinamide adenine dinucleotide  (cytosol)
   Genes: (g.878.peg.79 and (g.878.peg.1505 or g.878.peg.79 or g.878.peg.2097 or g.878.peg.3873 or g.878.peg.2171)) or (g.878.peg.2171 or g.878.peg.3873 or g.878.peg.2097 or g.878.peg.79 or g.878.peg.1505)

111. 3-hydroxyacyl-CoA dehydratase (3-hydroxyoctanoyl-CoA), EC 4.2.1.17
   (S)-3-Hydroxyoctanoyl-CoA <=> Water + trans-Oct-2-enoyl-CoA  (cytosol)
   Genes: g.878.peg.3430 or g.878.peg.3983 or g.878.peg.3947 or g.878.peg.1830 or g.878.peg.3333 or g.878.peg.2151 or g.878.peg.2564 or g.878.peg.3690 or g.878.peg.206

112. acyl-CoA dehydrogenase (octanoyl-CoA), reversed, EC 1.3.8.7, 1.3.8.8
   proton + Nicotinamide adenine dinucleotide - reduced + trans-Oct-2-enoyl-CoA => Nicotinamide adenine dinucleotide + Octanoyl-CoA (n-C8:0CoA)  (cytosol)
   Genes: g.878.peg.2902 or g.878.peg.1627 or g.878.peg.9 or g.878.peg.2327 or g.878.peg.2910 or g.878.peg.2370 or g.878.peg.3839 or g.878.peg.3299

113. 3-hydroxyacyl-CoA dehydrogenase (3-oxodecanoyl-CoA), EC 1.1.1.35
   3-Oxodecanoyl-CoA + proton + Nicotinamide adenine dinucleotide - reduced <=> (S)-3-Hydroxydecanoyl-CoA + Nicotinamide adenine dinucleotide  (cytosol)
   Genes: (g.878.peg.79 and (g.878.peg.2097 or g.878.peg.3873 or g.878.peg.2171 or g.878.peg.1505 or g.878.peg.79)) or (g.878.peg.79 or g.878.peg.1505 or g.878.peg.2171 or g.878.peg.3873 or g.878.peg.2097)

114. 3-hydroxyacyl-CoA dehydratase (3-hydroxydecanoyl-CoA), EC 4.2.1.17
   (S)-3-Hydroxydecanoyl-CoA <=> trans-Dec-2-enoyl-CoA + Water  (cytosol)
   Genes: g.878.peg.3430 or g.878.peg.3947 or g.878.peg.3983 or g.878.peg.2151 or g.878.peg.1830 or g.878.peg.3333 or g.878.peg.2564 or g.878.peg.206 or g.878.peg.3690

115. acyl-CoA dehydrogenase (decanoyl-CoA), reversed, EC 1.3.8.7, 1.3.8.8
   trans-Dec-2-enoyl-CoA + proton + Nicotinamide adenine dinucleotide - reduced => Decanoyl-CoA (n-C10:0CoA) + Nicotinamide adenine dinucleotide  (cytosol)
   Genes: g.878.peg.3839 or g.878.peg.3299 or g.878.peg.1627 or g.878.peg.9 or g.878.peg.2327 or g.878.peg.2910 or g.878.peg.2902 or g.878.peg.2370

116. 3-hydroxyacyl-CoA dehydrogenase (3-oxododecanoyl-CoA), EC 1.1.1.35
   3-Oxododecanoyl-CoA + proton + Nicotinamide adenine dinucleotide - reduced <=> (S)-3-Hydroxydodecanoyl-CoA + Nicotinamide adenine dinucleotide  (cytosol)
   Genes: ((g.878.peg.3873 or g.878.peg.2097 or g.878.peg.2171 or g.878.peg.1505 or g.878.peg.79) and g.878.peg.79) or (g.878.peg.2097 or g.878.peg.3873 or g.878.peg.2171 or g.878.peg.1505 or g.878.peg.79)

117. 3-hydroxyacyl-CoA dehydratase (3-hydroxydodecanoyl-CoA), EC 4.2.1.17
   (S)-3-Hydroxydodecanoyl-CoA <=> trans-Dodec-2-enoyl-CoA + Water  (cytosol)
   Genes: g.878.peg.206 or g.878.peg.3690 or g.878.peg.2564 or g.878.peg.2151 or g.878.peg.3333 or g.878.peg.1830 or g.878.peg.3947 or g.878.peg.3983 or g.878.peg.3430

118. acyl-CoA dehydrogenase (dodecanoyl-CoA), reversed, EC 1.3.8.7, 1.3.8.8
   trans-Dodec-2-enoyl-CoA + proton + Nicotinamide adenine dinucleotide - reduced => Dodecanoyl-CoA (n-C12:0CoA) + Nicotinamide adenine dinucleotide  (cytosol)
   Genes: g.878.peg.3839 or g.878.peg.3299 or g.878.peg.2910 or g.878.peg.2327 or g.878.peg.9 or g.878.peg.1627 or g.878.peg.2902 or g.878.peg.2370

119. 3-hydroxyacyl-CoA dehydrogenase (3-oxotetradecanoyl-CoA), EC 1.1.1.35
   3-Oxotetradecanoyl-CoA + proton + Nicotinamide adenine dinucleotide - reduced <=> (S)-3-Hydroxytetradecanoyl-CoA + Nicotinamide adenine dinucleotide  (cytosol)
   Genes: ((g.878.peg.1505 or g.878.peg.79 or g.878.peg.2097 or g.878.peg.3873 or g.878.peg.2171) and g.878.peg.79) or (g.878.peg.79 or g.878.peg.1505 or g.878.peg.2171 or g.878.peg.3873 or g.878.peg.2097)

120. 3-hydroxyacyl-CoA dehydratase (3-hydroxytetradecanoyl-CoA), EC 4.2.1.17
   (S)-3-Hydroxytetradecanoyl-CoA <=> Water + trans-Tetradec-2-enoyl-CoA  (cytosol)
   Genes: g.878.peg.2564 or g.878.peg.2151 or g.878.peg.3333 or g.878.peg.1830 or g.878.peg.3947 or g.878.peg.3983 or g.878.peg.3430 or g.878.peg.206 or g.878.peg.3690

121. acyl-CoA dehydrogenase (tetradecanoyl-CoA), reversed, EC 1.3.8.7, 1.3.8.8
   proton + Nicotinamide adenine dinucleotide - reduced + trans-Tetradec-2-enoyl-CoA => Nicotinamide adenine dinucleotide + Tetradecanoyl-CoA (n-C14:0CoA)  (cytosol)
   Genes: g.878.peg.2370 or g.878.peg.2902 or g.878.peg.2910 or g.878.peg.2327 or g.878.peg.9 or g.878.peg.1627 or g.878.peg.3299 or g.878.peg.3839

122. 3-hydroxyacyl-CoA dehydrogenase (3-oxohexadecanoyl-CoA), EC 1.1.1.35
   3-oxopalmitoyl-CoA(4-) + proton + Nicotinamide adenine dinucleotide - reduced <=> (S)-3-Hydroxyhexadecanoyl-CoA + Nicotinamide adenine dinucleotide  (cytosol)
   Genes: ((g.878.peg.2171 or g.878.peg.3873 or g.878.peg.2097 or g.878.peg.79 or g.878.peg.1505) and g.878.peg.79) or (g.878.peg.2171 or g.878.peg.3873 or g.878.peg.2097 or g.878.peg.79 or g.878.peg.1505)

123. 3-hydroxyacyl-CoA dehydratase (3-hydroxyhexadecanoyl-CoA), EC 4.2.1.17
   (S)-3-Hydroxyhexadecanoyl-CoA <=> Water + trans-Hexadec-2-enoyl-CoA  (cytosol)
   Genes: g.878.peg.206 or g.878.peg.3690 or g.878.peg.3947 or g.878.peg.3983 or g.878.peg.3430 or g.878.peg.2564 or g.878.peg.2151 or g.878.peg.3333 or g.878.peg.1830

124. acyl-CoA dehydrogenase (hexadecanoyl-CoA), irreversible, EC 1.3.8.7, 1.3.8.8
   proton + trans-Hexadec-2-enoyl-CoA + Nicotinamide adenine dinucleotide - reduced => Nicotinamide adenine dinucleotide + Palmitoyl-CoA (n-C16:0CoA)  (cytosol)
   Genes: g.878.peg.2327 or g.878.peg.2910 or g.878.peg.1627 or g.878.peg.9 or g.878.peg.2902 or g.878.peg.2370 or g.878.peg.3839 or g.878.peg.3299

125. 3-hydroxyadipyl-CoA dehydrogenase (NADH), EC 1.1.1.35
   (3S)-3-Hydroxyadipyl-CoA + Nicotinamide adenine dinucleotide => proton + Nicotinamide adenine dinucleotide - reduced + 3-Oxoadipyl-CoA  (cytosol)
   Genes: ((g.878.peg.1505 or g.878.peg.79 or g.878.peg.3873 or g.878.peg.2097 or g.878.peg.2171) and g.878.peg.79) or (g.878.peg.79 or g.878.peg.1505 or g.878.peg.2171 or g.878.peg.3873 or g.878.peg.2097)

126. beta-ketoacyl-ACP synthase, EC 2.3.1.41
   Acetyl-ACP + proton + Malonyl-[acyl-carrier protein] => acyl carrier protein + Acetoacetyl-ACP + Carbon dioxide  (cytosol)
   Genes: (g.878.peg.2033 or g.878.peg.870) and g.878.peg.674

127. 3-oxoacyl-[acyl-carrier-protein] reductase (n-C4:0), EC 1.1.1.100
   Acetoacetyl-ACP + proton + Nicotinamide adenine dinucleotide phosphate - reduced <=> (3R)-3-Hydroxyacyl-[acyl-carrier protein] + Nicotinamide adenine dinucleotide phosphate  (cytosol)
   Genes: g.878.peg.3654 or g.878.peg.3385 or g.878.peg.110 or g.878.peg.3345 or g.878.peg.1763 or g.878.peg.3672 or g.878.peg.2543 or g.878.peg.212 or g.878.peg.602 or g.878.peg.1944 or g.878.peg.421 or g.878.peg.1948 or g.878.peg.2927 or g.878.peg.2276 or g.878.peg.2462 or g.878.peg.1613 or g.878.peg.3558 or g.878.peg.3945 or g.878.peg.33

128. Palmitoyl Coenzyme A Hydrolase
   arachidyl coenzyme A + Water <=> arachidate + Coenzyme A + proton  (cytosol)
   Genes: g.878.peg.1271